Pathway: Carotenoid biosynthesis - Flammeovirgaceae bacterium
KEGG pathway fbt00906
Organism: Flammeovirgaceae bacterium (Prokaryotes > Bacteria > Bacteroidota > unclassified Flammeovirgaceae)
The steps and any description are KEGG's general ones. This genome's genes are matched to them by orthology.
Class: Metabolism > Metabolism of terpenoids and polyketides

Lycopene biosynthesis, geranylgeranyl-PP => lycopene (module M00097, complete in this genome)
1. Geranylgeranyl diphosphate => Prephytoene diphosphate. 2 Geranylgeranyl diphosphate <=> Diphosphate + Prephytoene diphosphate (R02065, EC 2.5.1.32). Catalysed by 15-cis-phytoene synthase: D770_17125.
2. Prephytoene diphosphate => 15-cis-Phytoene. Prephytoene diphosphate <=> Diphosphate + 15-cis-Phytoene (R04218, EC 2.5.1.32). Catalysed by 15-cis-phytoene synthase: D770_17125.
3. 15-cis-Phytoene => 15,9'-dicis-Phytofluene. Reaction R09653. No gene is listed for this step.
4. 15,9'-dicis-Phytofluene => 9,15,9'-tricis-zeta-Carotene. Reaction R09654. No gene is listed for this step.
5. 9,15,9'-tricis-zeta-Carotene => 9,9'-dicis-zeta-Carotene. Reaction R09655. No gene is listed for this step.
6. 9,9'-dicis-zeta-Carotene => 7,9,9'-tricis-Neurosporene. Reaction R09656. No gene is listed for this step.
7. 7,9,9'-tricis-Neurosporene => 7,9,7',9'-tetracis-Lycopene. Reaction R09658. No gene is listed for this step.
8. 7,9,7',9'-tetracis-Lycopene => Lycopene. Reaction R07512. No gene is listed for this step.
9. From the product of step 2: 15-cis-Phytoene => all-trans-Phytofluene. 15-cis-Phytoene + Acceptor <=> all-trans-Phytofluene + Reduced acceptor (R09692, EC 1.3.99.28, 1.3.99.29, 1.3.99.31). Catalysed by phytoene desaturase: D770_17120.
10. all-trans-Phytofluene => all-trans-zeta-Carotene. all-trans-Phytofluene + Acceptor <=> all-trans-zeta-Carotene + Reduced acceptor (R04787, EC 1.3.99.28, 1.3.99.29, 1.3.99.31). Catalysed by phytoene desaturase: D770_17120.
11. all-trans-zeta-Carotene => all-trans-Neurosporene. all-trans-zeta-Carotene + Reduced acceptor + Oxygen <=> all-trans-Neurosporene + 2 H2O + Acceptor (R04798, EC 1.3.99.26, 1.3.99.28, 1.3.99.31). Catalysed by phytoene desaturase: D770_17120.
12. all-trans-Neurosporene => Lycopene. all-trans-Neurosporene + Reduced acceptor + Oxygen <=> Lycopene + Acceptor + 2 H2O (R04800, EC 1.3.99.26, 1.3.99.31). Catalysed by phytoene desaturase: D770_17120.

Astaxanthin biosynthesis, beta-carotene => astaxanthin (module M01044, complete in this genome)
1. beta-Carotene => Echinenone. beta-Carotene + 2 Reduced acceptor + 2 Oxygen <=> Echinenone + 2 Acceptor + 3 H2O (R05345, EC 1.14.99.63). Catalysed by beta-carotene/zeaxanthin 4-ketolase: D770_17135.
2. Echinenone => Canthaxanthin. Echinenone + 2 Reduced acceptor + 2 Oxygen <=> Canthaxanthin + 2 Acceptor + 3 H2O (R07563, EC 1.14.99.63). Catalysed by beta-carotene/zeaxanthin 4-ketolase: D770_17135.
3. Canthaxanthin => Phoenicoxanthin. Canthaxanthin + 2 Reduced ferredoxin + H+ + Oxygen <=> Phoenicoxanthin + 2 Oxidized ferredoxin + H2O (R07568, EC 1.14.15.24). Catalysed by beta-carotene 3-hydroxylase: D770_17105.
4. Phoenicoxanthin => Astaxanthin. Phoenicoxanthin + 2 Reduced ferredoxin + H+ + Oxygen <=> Astaxanthin + 2 Oxidized ferredoxin + H2O (R07572, EC 1.14.15.24). Catalysed by beta-carotene 3-hydroxylase: D770_17105.

Zeaxanthin biosynthesis, lycopene => beta-carotene => zeaxanthin (module M01045, complete in this genome)
1. Lycopene <=> gamma-Carotene (R05341, EC 5.5.1.19). Catalysed by lycopene beta-cyclase: D770_10850.
2. gamma-Carotene <=> beta-Carotene (R03824, EC 5.5.1.19). Catalysed by lycopene beta-cyclase: D770_10850.
3. beta-Carotene => beta-Cryptoxanthin. beta-Carotene + 2 Reduced ferredoxin + H+ + Oxygen <=> beta-Cryptoxanthin + 2 Oxidized ferredoxin + H2O (R07558, EC 1.14.15.24). Catalysed by beta-carotene 3-hydroxylase: D770_17105.
4. beta-Cryptoxanthin => Zeaxanthin. beta-Cryptoxanthin + 2 Reduced ferredoxin + H+ + Oxygen <=> Zeaxanthin + 2 Oxidized ferredoxin + H2O (R07559, EC 1.14.15.24). Catalysed by beta-carotene 3-hydroxylase: D770_17105.

Lutein biosynthesis, plants, lycopene => lutein (module M01040, partly present)
1. Lycopene => delta-Carotene. Reaction R06963. No gene is listed for this step.
2. delta-Carotene <=> alpha-Carotene (R06962, EC 5.5.1.19). Catalysed by lycopene beta-cyclase: D770_10850.
3. alpha-Carotene => Zeinoxanthin. alpha-Carotene + 2 Reduced ferredoxin + H+ + Oxygen <=> Zeinoxanthin + 2 Oxidized ferredoxin + H2O (R07530, EC 1.14.15.24). Catalysed by beta-carotene 3-hydroxylase: D770_17105.
4. Zeinoxanthin => Lutein. Reaction R07531. No gene is listed for this step.

Further reactions
- 4,4'-Diaponeurosporen-4-al => 4,4'-Diaponeurosporenic acid. 4,4'-Diaponeurosporen-4-al + Reduced acceptor + Oxygen <=> 4,4'-Diaponeurosporenic acid + Acceptor + H2O (R09728, EC 1.2.99.-). Catalysed by diapolycopene oxygenase: D770_12865.
- Prephytoene diphosphate => 15-cis-Phytoene. Prephytoene diphosphate <=> all-trans-Phytoene + Diphosphate (R07270, EC 2.5.1.32). Catalysed by 15-cis-phytoene synthase: D770_17125.
- all-trans-Neurosporene <=> beta-Zeacarotene (R04801, EC 5.5.1.19). Catalysed by lycopene beta-cyclase: D770_10850.
- beta-Zeacarotene <=> 7,8-Dihydro-beta-carotene (R07856, EC 5.5.1.19). Catalysed by lycopene beta-cyclase: D770_10850.
- 4,4'-Diaponeurosporene => 4,4'-Diaponeurosporenic acid. 4,4'-Diaponeurosporene + 3 Reduced acceptor + 3 Oxygen <=> 4,4'-Diaponeurosporenic acid + 3 Acceptor + 4 H2O (R07654). Catalysed by diapolycopene oxygenase: D770_12865.
- 4,4'-Diapolycopene => 4,4'-Diapolycopenedial. 4,4'-Diapolycopene + 4 Reduced acceptor + 4 Oxygen <=> 4,4'-Diapolycopenedial + 4 Acceptor + 6 H2O (R09671, EC 1.14.99.44). Catalysed by diapolycopene oxygenase: D770_12865.
- (3R,2'S)-Myxol 2'-alpha-L-fucoside => (3S,2'S)-4-Ketomyxol 2'-alpha-L-fucoside. (3R,2'S)-Myxol 2'-alpha-L-fucoside + 2 Reduced acceptor + 2 Oxygen <=> (3S,2'S)-4-Ketomyxol 2'-alpha-L-fucoside + 2 Acceptor + 3 H2O (R07557, EC 1.14.99.64). Catalysed by beta-carotene/zeaxanthin 4-ketolase: D770_17135.
- alpha-Cryptoxanthin => Lutein. alpha-Cryptoxanthin + 2 Reduced ferredoxin + H+ + Oxygen <=> Lutein + 2 Oxidized ferredoxin + H2O (R07851, EC 1.14.15.24). Catalysed by beta-carotene 3-hydroxylase: D770_17105.
- Echinenone => 3'-Hydroxyechinenone. Echinenone + 2 Reduced ferredoxin + H+ + Oxygen <=> 3'-Hydroxyechinenone + 2 Oxidized ferredoxin + H2O (R07561, EC 1.14.15.24). Catalysed by beta-carotene 3-hydroxylase: D770_17105.
- 3'-Hydroxyechinenone => Phoenicoxanthin. 3'-Hydroxyechinenone + 2 Reduced acceptor + 2 Oxygen <=> Phoenicoxanthin + 2 Acceptor + 3 H2O (R07566, EC 1.14.99.64). Catalysed by beta-carotene/zeaxanthin 4-ketolase: D770_17135.
- 3'-Hydroxyechinenone => Adonixanthin. 3'-Hydroxyechinenone + 2 Reduced ferredoxin + H+ + Oxygen <=> Adonixanthin + 2 Oxidized ferredoxin + H2O (R07569, EC 1.14.15.24). Catalysed by beta-carotene 3-hydroxylase: D770_17105.
- Adonixanthin => Astaxanthin. Adonixanthin + 2 Reduced acceptor + 2 Oxygen <=> Astaxanthin + 2 Acceptor + 3 H2O (R07573, EC 1.14.99.64). Catalysed by beta-carotene/zeaxanthin 4-ketolase: D770_17135.
- Echinenone => 3-Hydroxyechinenone. Echinenone + 2 Reduced ferredoxin + H+ + Oxygen <=> 3-Hydroxyechinenone + 2 Oxidized ferredoxin + H2O (R07562, EC 1.14.15.24). Catalysed by beta-carotene 3-hydroxylase: D770_17105.
- 3-Hydroxyechinenone => Phoenicoxanthin. 3-Hydroxyechinenone + 2 Reduced acceptor + 2 Oxygen <=> Phoenicoxanthin + 2 Acceptor + 3 H2O (R07567, EC 1.14.99.63). Catalysed by beta-carotene/zeaxanthin 4-ketolase: D770_17135.
- 3-Hydroxyechinenone => Adonixanthin. 3-Hydroxyechinenone + 2 Reduced ferredoxin + H+ + Oxygen <=> Adonixanthin + 2 Oxidized ferredoxin + H2O (R07570, EC 1.14.15.24). Catalysed by beta-carotene 3-hydroxylase: D770_17105.
- Zeaxanthin => Adonixanthin. Zeaxanthin + 2 Reduced acceptor + 2 Oxygen <=> Adonixanthin + 2 Acceptor + 3 H2O (R07571, EC 1.14.99.64). Catalysed by beta-carotene/zeaxanthin 4-ketolase: D770_17135.
- beta-Cryptoxanthin => 3'-Hydroxyechinenone. beta-Cryptoxanthin + 2 Reduced acceptor + 2 Oxygen <=> 3'-Hydroxyechinenone + 2 Acceptor + 3 H2O (R07564, EC 1.14.99.63). Catalysed by beta-carotene/zeaxanthin 4-ketolase: D770_17135.
- beta-Cryptoxanthin => 3-Hydroxyechinenone. beta-Cryptoxanthin + 2 Reduced acceptor + 2 Oxygen <=> 3-Hydroxyechinenone + 2 Acceptor + 3 H2O (R07565, EC 1.14.99.64). Catalysed by beta-carotene/zeaxanthin 4-ketolase: D770_17135.

Modules complete in this genome
- Lycopene biosynthesis, geranylgeranyl-PP => lycopene (M00097)
- Astaxanthin biosynthesis, beta-carotene => astaxanthin (M01044)
- Zeaxanthin biosynthesis, lycopene => beta-carotene => zeaxanthin (M01045)
